Oropetium_20150105_13038 targets (part 3 of 4)
Oropetium thomaeum, PlantRegMap

Method: promoter scan with the factor's binding motif, no further support

Genes with the motif in their promoter, continued:
Oropetium_20150105_25640 Oropetium_20150105_22836 Oropetium_20150105_03867 Oropetium_20150105_04883 Oropetium_20150105_23802 Oropetium_20150105_20239 Oropetium_20150105_14934 Oropetium_20150105_03650 Oropetium_20150105_20827 Oropetium_20150105_18024 Oropetium_20150105_10664 Oropetium_20150105_17821 Oropetium_20150105_19675 Oropetium_20150105_22741 Oropetium_20150105_13105 Oropetium_20150105_15163 Oropetium_20150105_11358 Oropetium_20150105_27483 Oropetium_20150105_08006 Oropetium_20150105_13582 Oropetium_20150105_26961 Oropetium_20150105_00841 Oropetium_20150105_08058 Oropetium_20150105_11047 Oropetium_20150105_18601
Oropetium_20150105_26990 Oropetium_20150105_00675 Oropetium_20150105_18628 Oropetium_20150105_07893 Oropetium_20150105_22125 Oropetium_20150105_23654 Oropetium_20150105_03326 Oropetium_20150105_03359 Oropetium_20150105_28199 Oropetium_20150105_07821 Oropetium_20150105_12126 Oropetium_20150105_04897 Oropetium_20150105_00154 Oropetium_20150105_03729 Oropetium_20150105_07337 Oropetium_20150105_17589 Oropetium_20150105_23665 Oropetium_20150105_18086 Oropetium_20150105_21148 Oropetium_20150105_22648 Oropetium_20150105_17200 Oropetium_20150105_05871 Oropetium_20150105_20507 Oropetium_20150105_06832 Oropetium_20150105_02921
Oropetium_20150105_22952 Oropetium_20150105_00882 Oropetium_20150105_22407 Oropetium_20150105_18574 Oropetium_20150105_23985 Oropetium_20150105_26496 Oropetium_20150105_27533 Oropetium_20150105_22240 Oropetium_20150105_02669 Oropetium_20150105_01978 Oropetium_20150105_17072 Oropetium_20150105_01602 Oropetium_20150105_04857 Oropetium_20150105_20676 Oropetium_20150105_22153 Oropetium_20150105_15080 Oropetium_20150105_00471 Oropetium_20150105_22456 Oropetium_20150105_24793 Oropetium_20150105_02907 Oropetium_20150105_00595 Oropetium_20150105_19997 Oropetium_20150105_10137 Oropetium_20150105_05816 Oropetium_20150105_12312
Oropetium_20150105_25018 Oropetium_20150105_27075 Oropetium_20150105_20412 Oropetium_20150105_09529 Oropetium_20150105_09195 Oropetium_20150105_06573 Oropetium_20150105_05592 Oropetium_20150105_06478 Oropetium_20150105_22463 Oropetium_20150105_10319 Oropetium_20150105_17444 Oropetium_20150105_15881 Oropetium_20150105_09838 Oropetium_20150105_14290 Oropetium_20150105_09642 Oropetium_20150105_23611 Oropetium_20150105_23475 Oropetium_20150105_16917 Oropetium_20150105_06409 Oropetium_20150105_02769 Oropetium_20150105_11232 Oropetium_20150105_27236 Oropetium_20150105_14832 Oropetium_20150105_06829 Oropetium_20150105_03630
Oropetium_20150105_13233 Oropetium_20150105_11560 Oropetium_20150105_15766 Oropetium_20150105_05937 Oropetium_20150105_06221 Oropetium_20150105_04045 Oropetium_20150105_16428 Oropetium_20150105_18484 Oropetium_20150105_24492 Oropetium_20150105_25162 Oropetium_20150105_10989 Oropetium_20150105_16274 Oropetium_20150105_19745 Oropetium_20150105_05080 Oropetium_20150105_11231 Oropetium_20150105_04088 Oropetium_20150105_00435 Oropetium_20150105_07437 Oropetium_20150105_00686 Oropetium_20150105_23888 Oropetium_20150105_24154 Oropetium_20150105_24914 Oropetium_20150105_06105 Oropetium_20150105_02789 Oropetium_20150105_17927
Oropetium_20150105_23197 Oropetium_20150105_10283 Oropetium_20150105_04148 Oropetium_20150105_05990 Oropetium_20150105_11410 Oropetium_20150105_13485 Oropetium_20150105_20053 Oropetium_20150105_16103 Oropetium_20150105_06967 Oropetium_20150105_07041 Oropetium_20150105_02301 Oropetium_20150105_12663 Oropetium_20150105_08645 Oropetium_20150105_23250 Oropetium_20150105_14921 Oropetium_20150105_25026 Oropetium_20150105_09298 Oropetium_20150105_18197 Oropetium_20150105_03578 Oropetium_20150105_07589 Oropetium_20150105_22772 Oropetium_20150105_28333 Oropetium_20150105_20426 Oropetium_20150105_02742 Oropetium_20150105_14050
Oropetium_20150105_17324 Oropetium_20150105_01316 Oropetium_20150105_28106 Oropetium_20150105_03102 Oropetium_20150105_04737 Oropetium_20150105_13659 Oropetium_20150105_10551 Oropetium_20150105_16924 Oropetium_20150105_27040 Oropetium_20150105_18124 Oropetium_20150105_05276 Oropetium_20150105_13345 Oropetium_20150105_14076 Oropetium_20150105_07137 Oropetium_20150105_03550 Oropetium_20150105_22780 Oropetium_20150105_22727 Oropetium_20150105_15941 Oropetium_20150105_19257 Oropetium_20150105_03483 Oropetium_20150105_22489 Oropetium_20150105_05587 Oropetium_20150105_26888 Oropetium_20150105_10980 Oropetium_20150105_18273
Oropetium_20150105_01260 Oropetium_20150105_24568 Oropetium_20150105_01554 Oropetium_20150105_09725 Oropetium_20150105_01308 Oropetium_20150105_06525 Oropetium_20150105_15915 Oropetium_20150105_26972 Oropetium_20150105_01134 Oropetium_20150105_23393 Oropetium_20150105_27167 Oropetium_20150105_02647 Oropetium_20150105_22190 Oropetium_20150105_04552 Oropetium_20150105_24607 Oropetium_20150105_14657 Oropetium_20150105_18619 Oropetium_20150105_22624 Oropetium_20150105_04721 Oropetium_20150105_24283 Oropetium_20150105_21794 Oropetium_20150105_02946 Oropetium_20150105_23066 Oropetium_20150105_23601 Oropetium_20150105_18249
Oropetium_20150105_10334 Oropetium_20150105_28302 Oropetium_20150105_11534 Oropetium_20150105_24929 Oropetium_20150105_09851 Oropetium_20150105_26484 Oropetium_20150105_26570 Oropetium_20150105_21691 Oropetium_20150105_19287 Oropetium_20150105_24465 Oropetium_20150105_08453 Oropetium_20150105_20183 Oropetium_20150105_10987 Oropetium_20150105_13849 Oropetium_20150105_03113 Oropetium_20150105_09295 Oropetium_20150105_00809 Oropetium_20150105_18566 Oropetium_20150105_08889 Oropetium_20150105_06968 Oropetium_20150105_24122 Oropetium_20150105_24210 Oropetium_20150105_27473 Oropetium_20150105_01314 Oropetium_20150105_11078
Oropetium_20150105_09497 Oropetium_20150105_14929 Oropetium_20150105_13143 Oropetium_20150105_23003 Oropetium_20150105_21617 Oropetium_20150105_25366 Oropetium_20150105_07007 Oropetium_20150105_01584 Oropetium_20150105_21877 Oropetium_20150105_08053 Oropetium_20150105_20321 Oropetium_20150105_00606 Oropetium_20150105_19194 Oropetium_20150105_11238 Oropetium_20150105_10039 Oropetium_20150105_09388 Oropetium_20150105_16506 Oropetium_20150105_01479 Oropetium_20150105_06231 Oropetium_20150105_21908 Oropetium_20150105_14681 Oropetium_20150105_19739 Oropetium_20150105_27767 Oropetium_20150105_21295 Oropetium_20150105_17839
Oropetium_20150105_21899 Oropetium_20150105_09706 Oropetium_20150105_03023 Oropetium_20150105_05178 Oropetium_20150105_10789 Oropetium_20150105_15167 Oropetium_20150105_00966 Oropetium_20150105_28374 Oropetium_20150105_05155 Oropetium_20150105_15325 Oropetium_20150105_18235 Oropetium_20150105_27085 Oropetium_20150105_20899 Oropetium_20150105_17999 Oropetium_20150105_03072 Oropetium_20150105_07702 Oropetium_20150105_18053 Oropetium_20150105_09827 Oropetium_20150105_06616 Oropetium_20150105_15072 Oropetium_20150105_03620 Oropetium_20150105_08527 Oropetium_20150105_01349 Oropetium_20150105_14937 Oropetium_20150105_16317
Oropetium_20150105_24763 Oropetium_20150105_22302 Oropetium_20150105_17494 Oropetium_20150105_23287 Oropetium_20150105_03450 Oropetium_20150105_17810 Oropetium_20150105_16760 Oropetium_20150105_16776 Oropetium_20150105_17042 Oropetium_20150105_07293 Oropetium_20150105_27172 Oropetium_20150105_10112 Oropetium_20150105_05840 Oropetium_20150105_26807 Oropetium_20150105_28295 Oropetium_20150105_17118 Oropetium_20150105_27593 Oropetium_20150105_25633 Oropetium_20150105_15812 Oropetium_20150105_17310 Oropetium_20150105_11151 Oropetium_20150105_15934 Oropetium_20150105_07901 Oropetium_20150105_01080 Oropetium_20150105_18216
Oropetium_20150105_26399 Oropetium_20150105_12101 Oropetium_20150105_11432 Oropetium_20150105_08986 Oropetium_20150105_15317 Oropetium_20150105_20476 Oropetium_20150105_05737 Oropetium_20150105_15111 Oropetium_20150105_24468 Oropetium_20150105_11472 Oropetium_20150105_25065 Oropetium_20150105_06578 Oropetium_20150105_21340 Oropetium_20150105_13417 Oropetium_20150105_01110 Oropetium_20150105_12696 Oropetium_20150105_21404 Oropetium_20150105_10824 Oropetium_20150105_25136 Oropetium_20150105_15557 Oropetium_20150105_23730 Oropetium_20150105_11991 Oropetium_20150105_14598 Oropetium_20150105_27960 Oropetium_20150105_05213
Oropetium_20150105_22419 Oropetium_20150105_20948 Oropetium_20150105_10726 Oropetium_20150105_18322 Oropetium_20150105_07148 Oropetium_20150105_11081 Oropetium_20150105_15223 Oropetium_20150105_23680 Oropetium_20150105_06272 Oropetium_20150105_24397 Oropetium_20150105_26513 Oropetium_20150105_11947 Oropetium_20150105_16989 Oropetium_20150105_23840 Oropetium_20150105_09313 Oropetium_20150105_00561 Oropetium_20150105_22895 Oropetium_20150105_08981 Oropetium_20150105_11139 Oropetium_20150105_09609 Oropetium_20150105_04588 Oropetium_20150105_23481 Oropetium_20150105_13442 Oropetium_20150105_20187 Oropetium_20150105_02276
Oropetium_20150105_14317 Oropetium_20150105_22873 Oropetium_20150105_01386 Oropetium_20150105_24069 Oropetium_20150105_14230 Oropetium_20150105_13663 Oropetium_20150105_04668 Oropetium_20150105_17445 Oropetium_20150105_05142 Oropetium_20150105_16483 Oropetium_20150105_18515 Oropetium_20150105_00937 Oropetium_20150105_13633 Oropetium_20150105_04643 Oropetium_20150105_08256 Oropetium_20150105_24450 Oropetium_20150105_23949 Oropetium_20150105_10701 Oropetium_20150105_21481 Oropetium_20150105_27735 Oropetium_20150105_13461 Oropetium_20150105_12180 Oropetium_20150105_01619 Oropetium_20150105_06329 Oropetium_20150105_01834
Oropetium_20150105_10857 Oropetium_20150105_08264 Oropetium_20150105_05684 Oropetium_20150105_25916 Oropetium_20150105_00514 Oropetium_20150105_06428 Oropetium_20150105_18513 Oropetium_20150105_24642 Oropetium_20150105_20269 Oropetium_20150105_10320 Oropetium_20150105_15441 Oropetium_20150105_09727 Oropetium_20150105_22051 Oropetium_20150105_21585 Oropetium_20150105_28124 Oropetium_20150105_21774 Oropetium_20150105_08098 Oropetium_20150105_18156 Oropetium_20150105_09433 Oropetium_20150105_07318 Oropetium_20150105_19946 Oropetium_20150105_06129 Oropetium_20150105_01995 Oropetium_20150105_26944 Oropetium_20150105_06591
Oropetium_20150105_03730 Oropetium_20150105_06790 Oropetium_20150105_03874 Oropetium_20150105_07769 Oropetium_20150105_04115 Oropetium_20150105_08166 Oropetium_20150105_27097 Oropetium_20150105_20673 Oropetium_20150105_12621 Oropetium_20150105_07647 Oropetium_20150105_06824 Oropetium_20150105_13878 Oropetium_20150105_03800 Oropetium_20150105_25628 Oropetium_20150105_07379 Oropetium_20150105_23767 Oropetium_20150105_11536 Oropetium_20150105_07911 Oropetium_20150105_04801 Oropetium_20150105_09324 Oropetium_20150105_10461 Oropetium_20150105_02438 Oropetium_20150105_10805 Oropetium_20150105_01463 Oropetium_20150105_15044
Oropetium_20150105_11944 Oropetium_20150105_13416 Oropetium_20150105_07434 Oropetium_20150105_15639 Oropetium_20150105_14862 Oropetium_20150105_24523 Oropetium_20150105_22779 Oropetium_20150105_04706 Oropetium_20150105_10390 Oropetium_20150105_03422 Oropetium_20150105_17134 Oropetium_20150105_26960 Oropetium_20150105_13984 Oropetium_20150105_26421 Oropetium_20150105_00459 Oropetium_20150105_20347 Oropetium_20150105_19183 Oropetium_20150105_20477 Oropetium_20150105_11132 Oropetium_20150105_13892 Oropetium_20150105_16803 Oropetium_20150105_16413 Oropetium_20150105_10497 Oropetium_20150105_14672 Oropetium_20150105_21992
Oropetium_20150105_24259 Oropetium_20150105_11399 Oropetium_20150105_22885 Oropetium_20150105_04237 Oropetium_20150105_11133 Oropetium_20150105_14781 Oropetium_20150105_24528 Oropetium_20150105_27413 Oropetium_20150105_03061 Oropetium_20150105_22425 Oropetium_20150105_17734 Oropetium_20150105_15652 Oropetium_20150105_26732 Oropetium_20150105_09294 Oropetium_20150105_05250 Oropetium_20150105_03085 Oropetium_20150105_13466 Oropetium_20150105_21041 Oropetium_20150105_16235 Oropetium_20150105_02407 Oropetium_20150105_09049 Oropetium_20150105_01066 Oropetium_20150105_18096 Oropetium_20150105_25566 Oropetium_20150105_06369
Oropetium_20150105_23961 Oropetium_20150105_21747 Oropetium_20150105_10828 Oropetium_20150105_04537 Oropetium_20150105_02504 Oropetium_20150105_00962 Oropetium_20150105_19479 Oropetium_20150105_25636 Oropetium_20150105_13972 Oropetium_20150105_17281 Oropetium_20150105_03000 Oropetium_20150105_04543 Oropetium_20150105_14385 Oropetium_20150105_23281 Oropetium_20150105_14906 Oropetium_20150105_18548 Oropetium_20150105_26749 Oropetium_20150105_04836 Oropetium_20150105_05212 Oropetium_20150105_21290 Oropetium_20150105_10909 Oropetium_20150105_28336 Oropetium_20150105_05107 Oropetium_20150105_09302 Oropetium_20150105_09285
Oropetium_20150105_22354 Oropetium_20150105_09432 Oropetium_20150105_08887 Oropetium_20150105_03906 Oropetium_20150105_19971 Oropetium_20150105_18639 Oropetium_20150105_08706 Oropetium_20150105_19690 Oropetium_20150105_14192 Oropetium_20150105_09701 Oropetium_20150105_25822 Oropetium_20150105_09611 Oropetium_20150105_27194 Oropetium_20150105_10086 Oropetium_20150105_27341 Oropetium_20150105_00512 Oropetium_20150105_18247 Oropetium_20150105_18265 Oropetium_20150105_06999 Oropetium_20150105_09721 Oropetium_20150105_15333 Oropetium_20150105_00335 Oropetium_20150105_10253 Oropetium_20150105_14356 Oropetium_20150105_02636
Oropetium_20150105_12125 Oropetium_20150105_10431 Oropetium_20150105_02081 Oropetium_20150105_23641 Oropetium_20150105_11027 Oropetium_20150105_02184 Oropetium_20150105_04373 Oropetium_20150105_25317 Oropetium_20150105_06283 Oropetium_20150105_23895 Oropetium_20150105_21476 Oropetium_20150105_26259 Oropetium_20150105_01781 Oropetium_20150105_13200 Oropetium_20150105_02211 Oropetium_20150105_01901 Oropetium_20150105_01082 Oropetium_20150105_24805 Oropetium_20150105_27981 Oropetium_20150105_20315 Oropetium_20150105_09737 Oropetium_20150105_16183 Oropetium_20150105_09458 Oropetium_20150105_25032 Oropetium_20150105_05230
Oropetium_20150105_09067 Oropetium_20150105_24952 Oropetium_20150105_12407 Oropetium_20150105_15770 Oropetium_20150105_09941 Oropetium_20150105_10053 Oropetium_20150105_13568 Oropetium_20150105_26065 Oropetium_20150105_04899 Oropetium_20150105_24988 Oropetium_20150105_07206 Oropetium_20150105_27239 Oropetium_20150105_02877 Oropetium_20150105_24200 Oropetium_20150105_13701 Oropetium_20150105_20334 Oropetium_20150105_18105 Oropetium_20150105_02857 Oropetium_20150105_20631 Oropetium_20150105_14898 Oropetium_20150105_27833 Oropetium_20150105_18327 Oropetium_20150105_14545 Oropetium_20150105_22459 Oropetium_20150105_22081
Oropetium_20150105_00368 Oropetium_20150105_07824 Oropetium_20150105_17526 Oropetium_20150105_09406 Oropetium_20150105_08514 Oropetium_20150105_25617 Oropetium_20150105_10514 Oropetium_20150105_15892 Oropetium_20150105_09485 Oropetium_20150105_00793 Oropetium_20150105_03527 Oropetium_20150105_15761 Oropetium_20150105_09604 Oropetium_20150105_19731 Oropetium_20150105_25432 Oropetium_20150105_04381 Oropetium_20150105_28337 Oropetium_20150105_18373 Oropetium_20150105_00467 Oropetium_20150105_17081 Oropetium_20150105_10211 Oropetium_20150105_28339 Oropetium_20150105_24970 Oropetium_20150105_23713 Oropetium_20150105_04876
Oropetium_20150105_01748 Oropetium_20150105_22864 Oropetium_20150105_09467 Oropetium_20150105_20063 Oropetium_20150105_25846 Oropetium_20150105_01028 Oropetium_20150105_08641 Oropetium_20150105_23592 Oropetium_20150105_09462 Oropetium_20150105_10072 Oropetium_20150105_17909 Oropetium_20150105_25420 Oropetium_20150105_14908 Oropetium_20150105_20919 Oropetium_20150105_23437 Oropetium_20150105_13055 Oropetium_20150105_03175 Oropetium_20150105_27878 Oropetium_20150105_27755 Oropetium_20150105_17124 Oropetium_20150105_26573 Oropetium_20150105_10638 Oropetium_20150105_23794 Oropetium_20150105_08425 Oropetium_20150105_22366
Oropetium_20150105_18991 Oropetium_20150105_13399 Oropetium_20150105_10969 Oropetium_20150105_20185 Oropetium_20150105_05874 Oropetium_20150105_11068 Oropetium_20150105_15619 Oropetium_20150105_07448 Oropetium_20150105_10680 Oropetium_20150105_18447 Oropetium_20150105_22556 Oropetium_20150105_17243 Oropetium_20150105_07657 Oropetium_20150105_05334 Oropetium_20150105_23530 Oropetium_20150105_26110 Oropetium_20150105_20489 Oropetium_20150105_28197 Oropetium_20150105_26428 Oropetium_20150105_14877 Oropetium_20150105_02044 Oropetium_20150105_16300 Oropetium_20150105_20102 Oropetium_20150105_22008 Oropetium_20150105_16827
Oropetium_20150105_10741 Oropetium_20150105_15744 Oropetium_20150105_11260 Oropetium_20150105_21772 Oropetium_20150105_06692 Oropetium_20150105_16838 Oropetium_20150105_17901 Oropetium_20150105_13229 Oropetium_20150105_01378 Oropetium_20150105_05336 Oropetium_20150105_26704 Oropetium_20150105_25938 Oropetium_20150105_16767 Oropetium_20150105_27201 Oropetium_20150105_24197 Oropetium_20150105_18224 Oropetium_20150105_22821 Oropetium_20150105_07156 Oropetium_20150105_04038 Oropetium_20150105_01771 Oropetium_20150105_21134 Oropetium_20150105_15425 Oropetium_20150105_03699 Oropetium_20150105_06036 Oropetium_20150105_23542
Oropetium_20150105_15094 Oropetium_20150105_20835 Oropetium_20150105_23824 Oropetium_20150105_01385 Oropetium_20150105_11853 Oropetium_20150105_13214 Oropetium_20150105_23329 Oropetium_20150105_13062 Oropetium_20150105_23618 Oropetium_20150105_09692 Oropetium_20150105_09559 Oropetium_20150105_25986 Oropetium_20150105_16849 Oropetium_20150105_01455 Oropetium_20150105_23425 Oropetium_20150105_10881 Oropetium_20150105_25316 Oropetium_20150105_22491 Oropetium_20150105_17661 Oropetium_20150105_01006 Oropetium_20150105_01694 Oropetium_20150105_11845 Oropetium_20150105_12838 Oropetium_20150105_12810 Oropetium_20150105_15460
Oropetium_20150105_03008 Oropetium_20150105_22765 Oropetium_20150105_15385 Oropetium_20150105_13168 Oropetium_20150105_10835 Oropetium_20150105_15468 Oropetium_20150105_09126 Oropetium_20150105_12319 Oropetium_20150105_13097 Oropetium_20150105_23547 Oropetium_20150105_11123 Oropetium_20150105_16290 Oropetium_20150105_17596 Oropetium_20150105_06043 Oropetium_20150105_00554 Oropetium_20150105_09512 Oropetium_20150105_11174 Oropetium_20150105_14588 Oropetium_20150105_22812 Oropetium_20150105_27061 Oropetium_20150105_21990 Oropetium_20150105_28178 Oropetium_20150105_20188 Oropetium_20150105_08727 Oropetium_20150105_19044
Oropetium_20150105_05664 Oropetium_20150105_14245 Oropetium_20150105_09345 Oropetium_20150105_26127 Oropetium_20150105_03412 Oropetium_20150105_04412 Oropetium_20150105_21138 Oropetium_20150105_24191 Oropetium_20150105_06229 Oropetium_20150105_06619 Oropetium_20150105_09360 Oropetium_20150105_17026 Oropetium_20150105_02380 Oropetium_20150105_13013 Oropetium_20150105_13360 Oropetium_20150105_13507 Oropetium_20150105_08841 Oropetium_20150105_08237 Oropetium_20150105_08478 Oropetium_20150105_18534 Oropetium_20150105_13326 Oropetium_20150105_00654 Oropetium_20150105_14689 Oropetium_20150105_27979 Oropetium_20150105_21938
Oropetium_20150105_27917 Oropetium_20150105_19932 Oropetium_20150105_01491 Oropetium_20150105_19123 Oropetium_20150105_27124 Oropetium_20150105_08299 Oropetium_20150105_24633 Oropetium_20150105_11214 Oropetium_20150105_13933 Oropetium_20150105_18881 Oropetium_20150105_17824 Oropetium_20150105_03567 Oropetium_20150105_10084 Oropetium_20150105_00707 Oropetium_20150105_15992 Oropetium_20150105_17717 Oropetium_20150105_04560 Oropetium_20150105_15971 Oropetium_20150105_24531 Oropetium_20150105_22321 Oropetium_20150105_15110 Oropetium_20150105_18521 Oropetium_20150105_15505 Oropetium_20150105_26405 Oropetium_20150105_07191
Oropetium_20150105_20131 Oropetium_20150105_06355 Oropetium_20150105_10538 Oropetium_20150105_20111 Oropetium_20150105_25091 Oropetium_20150105_08578 Oropetium_20150105_10018 Oropetium_20150105_13874 Oropetium_20150105_10869 Oropetium_20150105_08486 Oropetium_20150105_26967 Oropetium_20150105_10915 Oropetium_20150105_06827 Oropetium_20150105_05811 Oropetium_20150105_25367 Oropetium_20150105_28315 Oropetium_20150105_09736 Oropetium_20150105_09316 Oropetium_20150105_06560 Oropetium_20150105_02643 Oropetium_20150105_07788 Oropetium_20150105_07114 Oropetium_20150105_07946 Oropetium_20150105_17572 Oropetium_20150105_05966
Oropetium_20150105_04292 Oropetium_20150105_04229 Oropetium_20150105_12654 Oropetium_20150105_18379 Oropetium_20150105_02762 Oropetium_20150105_27701 Oropetium_20150105_06684 Oropetium_20150105_17440 Oropetium_20150105_25375 Oropetium_20150105_19229 Oropetium_20150105_14613 Oropetium_20150105_00363 Oropetium_20150105_00231 Oropetium_20150105_15617 Oropetium_20150105_14185 Oropetium_20150105_17866 Oropetium_20150105_02746 Oropetium_20150105_14963 Oropetium_20150105_15624 Oropetium_20150105_20951 Oropetium_20150105_06049 Oropetium_20150105_27777 Oropetium_20150105_24286 Oropetium_20150105_21078 Oropetium_20150105_25572
Oropetium_20150105_27056 Oropetium_20150105_24083 Oropetium_20150105_03755 Oropetium_20150105_09013 Oropetium_20150105_02299 Oropetium_20150105_19778 Oropetium_20150105_05272 Oropetium_20150105_03029 Oropetium_20150105_25238 Oropetium_20150105_09319 Oropetium_20150105_19288 Oropetium_20150105_08159 Oropetium_20150105_14739 Oropetium_20150105_09444 Oropetium_20150105_21418 Oropetium_20150105_04566 Oropetium_20150105_07292 Oropetium_20150105_20688 Oropetium_20150105_25076 Oropetium_20150105_00985 Oropetium_20150105_00078 Oropetium_20150105_11316 Oropetium_20150105_02902 Oropetium_20150105_08798 Oropetium_20150105_17346
Oropetium_20150105_10251 Oropetium_20150105_06852 Oropetium_20150105_05109 Oropetium_20150105_03775 Oropetium_20150105_26554 Oropetium_20150105_22046 Oropetium_20150105_26626 Oropetium_20150105_17950 Oropetium_20150105_09543 Oropetium_20150105_08636 Oropetium_20150105_01927 Oropetium_20150105_08325 Oropetium_20150105_21828 Oropetium_20150105_25211 Oropetium_20150105_16936 Oropetium_20150105_18923 Oropetium_20150105_24061 Oropetium_20150105_13270 Oropetium_20150105_15006 Oropetium_20150105_27946 Oropetium_20150105_01237 Oropetium_20150105_10044 Oropetium_20150105_18057 Oropetium_20150105_03076 Oropetium_20150105_13789
Oropetium_20150105_21052 Oropetium_20150105_22631 Oropetium_20150105_25606 Oropetium_20150105_22715 Oropetium_20150105_07534 Oropetium_20150105_20034 Oropetium_20150105_26571 Oropetium_20150105_14692 Oropetium_20150105_22963 Oropetium_20150105_26246 Oropetium_20150105_23774 Oropetium_20150105_13368 Oropetium_20150105_25532 Oropetium_20150105_01107 Oropetium_20150105_05121 Oropetium_20150105_20665 Oropetium_20150105_15170 Oropetium_20150105_11939 Oropetium_20150105_03239 Oropetium_20150105_13819 Oropetium_20150105_09481 Oropetium_20150105_15404 Oropetium_20150105_21045 Oropetium_20150105_17939 Oropetium_20150105_14142
Oropetium_20150105_25378 Oropetium_20150105_17609 Oropetium_20150105_24220 Oropetium_20150105_05769 Oropetium_20150105_05146 Oropetium_20150105_09227 Oropetium_20150105_18937 Oropetium_20150105_11442 Oropetium_20150105_09569 Oropetium_20150105_15781 Oropetium_20150105_24603 Oropetium_20150105_08823 Oropetium_20150105_04784 Oropetium_20150105_10661 Oropetium_20150105_17706 Oropetium_20150105_24325 Oropetium_20150105_15228 Oropetium_20150105_05262 Oropetium_20150105_14920 Oropetium_20150105_27484 Oropetium_20150105_03331 Oropetium_20150105_00273 Oropetium_20150105_18635 Oropetium_20150105_22701 Oropetium_20150105_03246
Oropetium_20150105_02083 Oropetium_20150105_20193 Oropetium_20150105_10679 Oropetium_20150105_02646 Oropetium_20150105_27583 Oropetium_20150105_25004 Oropetium_20150105_19699 Oropetium_20150105_11600 Oropetium_20150105_20876 Oropetium_20150105_25303 Oropetium_20150105_01351 Oropetium_20150105_18044 Oropetium_20150105_14368 Oropetium_20150105_06222 Oropetium_20150105_25172 Oropetium_20150105_07262 Oropetium_20150105_06919 Oropetium_20150105_13180 Oropetium_20150105_08052 Oropetium_20150105_00515 Oropetium_20150105_26367 Oropetium_20150105_18046 Oropetium_20150105_05642 Oropetium_20150105_11198 Oropetium_20150105_07827
